L-histidine degradation into L-glutamate in Halomonas elongata DSM 2581

Class: Amino-acid degradation. Proteins placed by automatic annotation (unreviewed entries).

Sub-pathway: N-formimidoyl-L-glutamate from L-histidine
Step 1 of 3: histidine ammonia-lyase (EC 4.3.1.3). Genes: hutH (HELO_2475, E1VCK4)
  L-histidine = trans-urocanate + NH4(+) [RHEA:21232]
Step 2 of 3: urocanate hydratase (EC 4.2.1.49). Genes: hutU (HELO_2476, E1VCK5)
  4-imidazolone-5-propanoate = trans-urocanate + H2O [RHEA:13101]
Step 3 of 3: imidazolonepropionase (EC 3.5.2.7). Genes: hutI (HELO_2478, E1VCK7)
  4-imidazolone-5-propanoate + H2O = N-formimidoyl-L-glutamate [RHEA:23660]

Sub-pathway: L-glutamate from N-formimidoyl-L-glutamate (hydrolase route)
Step 1 of 1: formimidoylglutamase (EC 3.5.3.8). Genes: hutG (HELO_2477, E1VCK6)
  N-formimidoyl-L-glutamate + H2O = formamide + L-glutamate [RHEA:22492]
